Pyruvate fermentation to lactate in Amphibacillus marinus

Class: Fermentation. Proteins placed by automatic annotation (unreviewed entries).

Sub-pathway: (S)-lactate from pyruvate
Step 1 of 1: L-lactate dehydrogenase (EC 1.1.1.27). Genes: ldh (SAMN04488134_10829, A0A1H8Q3A0)
  (S)-lactate + NAD(+) = pyruvate + NADH + H(+) [RHEA:23444]
